One subsystem of KBase model GCF_001023575.1, a genome-scale metabolic model of Actinobacteria bacterium IMCC26256: 3 reactions and 9 genes.
The model file names no subsystems; reactions are grouped by the subsystem or pathway that their identifiers have in BiGG, VMH, KEGG or MetaCyc, so a group may be only a fragment of its pathway.

reaction | equation | compartment | EC | gene rule | PMID
ATP:glycerol 3-phosphotransferase | ATP + Glycerol <-> ADP + H+ + Glycerol-3-phosphate | cytosol | 2.7.1.30 | IMCC26256_RS04605 and IMCC26256_RS10025 | -
Glycerol:NAD+ oxidoreductase | NAD + Glycerol <-> NADH + H+ + D-Glyceraldehyde | cytosol | 1.1.1.-, 1.1.1.1, 1.1.1.21 | IMCC26256_RS08840 | -
D-Glyceraldehyde:NAD+ oxidoreductase | H2O + NAD + D-Glyceraldehyde -> NADH + 2 H+ + Glycerate | cytosol | 1.2.1.3 | IMCC26256_RS03195 and IMCC26256_RS08620 and IMCC26256_RS06630 and IMCC26256_RS06865 and IMCC26256_RS00115 and IMCC26256_RS04410 | -

Genes: IMCC26256_RS04605, IMCC26256_RS10025, IMCC26256_RS08840, IMCC26256_RS03195, IMCC26256_RS08620, IMCC26256_RS06630, IMCC26256_RS06865, IMCC26256_RS00115, IMCC26256_RS04410

Subsystem: Glycerolipid metabolism